Kctd18
Organism: Mus musculus (translated from human by orthology)
Identifier: E0CZ26

Regulation collected from pathway and interaction resources:
Ar (Androgen receptor) regulates transcription of Kctd18 [HTRIdb; PMID 20610535]
Binding partners, no direction known: App [HINT, InnateDB; PMID 21244100, 21832049]